Pathway: Galactose metabolism - Burkholderia lata
KEGG pathway bur00052
Organism: Burkholderia lata (Prokaryotes > Bacteria > Betaproteobacteria > Burkholderia)
The steps and any description are KEGG's general ones. This genome's genes are matched to them by orthology.
Class: Metabolism > Carbohydrate metabolism

Galactonate degradation, De Ley-Doudoroff pathway, galactonate => glycerate-3P (module M00552, complete in this genome)
Step 1: D-Galactonate => 2-Dehydro-3-deoxy-D-galactonate. D-Galactonate <=> 2-Dehydro-3-deoxy-D-galactonate + H2O (R03033, EC 4.2.1.6). Catalysed by galactonate dehydratase: Bcep18194_A5994, Bcep18194_C6937, Bcep18194_B2837.
Step 2: 2-Dehydro-3-deoxy-D-galactonate => 2-Dehydro-3-deoxy-6-phospho-D-galactonate. ATP + 2-Dehydro-3-deoxy-D-galactonate <=> ADP + 2-Dehydro-3-deoxy-6-phospho-D-galactonate (R03387, EC 2.7.1.58). Catalysed by 2-dehydro-3-deoxygalactonokinase: Bcep18194_C6942, Bcep18194_A3700.
Step 3: 2-Dehydro-3-deoxy-6-phospho-D-galactonate => D-Glyceraldehyde 3-phosphate. 2-Dehydro-3-deoxy-6-phospho-D-galactonate <=> Pyruvate + D-Glyceraldehyde 3-phosphate (R01064, EC 4.1.2.21). Catalysed by 2-dehydro-3-deoxyphosphogalactonate aldolase: Bcep18194_A3701.
Step 4: D-Glyceraldehyde 3-phosphate => 3-Phospho-D-glyceroyl phosphate. D-Glyceraldehyde 3-phosphate + Orthophosphate + NAD+ <=> 3-Phospho-D-glyceroyl phosphate + NADH + H+ (R01061, EC 1.2.1.12). Catalysed by glyceraldehyde 3-phosphate dehydrogenase (phosphorylating): Bcep18194_A3723.
Step 5: 3-Phospho-D-glyceroyl phosphate => 3-Phospho-D-glycerate. ATP + 3-Phospho-D-glycerate <=> ADP + 3-Phospho-D-glyceroyl phosphate (R01512, EC 2.7.2.3). Catalysed by phosphoglycerate kinase: Bcep18194_A5959.

Galactose degradation, Leloir pathway, galactose => alpha-D-glucose-1P (module M00632, partly present)
Step 1: D-Galactose <=> alpha-D-Galactose (R10619, EC 5.1.3.3). Catalysed by aldose 1-epimerase: Bcep18194_A3707, Bcep18194_B2372.
Step 2: alpha-D-Galactose => alpha-D-Galactose 1-phosphate. Reaction R01092. No gene is listed for this step.
Step 3: alpha-D-Galactose 1-phosphate + UDP-glucose <=> UDP-alpha-D-galactose + D-Glucose 1-phosphate. Reaction R00955. No gene is listed for this step.
Step 4: UDP-alpha-D-galactose <=> UDP-glucose. UDP-glucose <=> UDP-alpha-D-galactose (R00291, EC 5.1.3.2). Catalysed by UDP-glucose 4-epimerase: Bcep18194_A3986.

Further reactions
  D-Tagatose 1,6-bisphosphate <=> Glycerone phosphate + D-Glyceraldehyde 3-phosphate (R01069, EC 4.1.2.40). Catalysed by D-tagatose-1,6-bisphosphate aldolase subunit GatZ/KbaZ: Bcep18194_A5927.
  alpha-D-Glucose <=> alpha-D-Glucose 6-phosphate. ATP + alpha-D-Glucose <=> ADP + alpha-D-Glucose 6-phosphate (R01786, EC 2.7.1.2). Catalysed by glucokinase: Bcep18194_A4068.
  Sucrose => D-Glucose + D-Fructose. Sucrose + H2O <=> D-Fructose + D-Glucose (R00801, EC 3.2.1.20). Catalysed by alpha-glucosidase: Bcep18194_B1872.
  D-Glucose 1-phosphate <=> UDP-glucose. UTP + D-Glucose 1-phosphate <=> Diphosphate + UDP-glucose (R00289, EC 2.7.7.9). Catalysed by UTP--glucose-1-phosphate uridylyltransferase: Bcep18194_C7385, Bcep18194_B2109, Bcep18194_A4584.
  D-Glucose 1-phosphate <=> alpha-D-Glucose 6-phosphate (R00959, EC 5.4.2.2). Catalysed by phosphomannomutase / phosphoglucomutase: Bcep18194_A3990.

Modules complete in this genome
  Galactonate degradation, De Ley-Doudoroff pathway, galactonate => glycerate-3P (M00552)
